A KEGG organism pathway
Organism: Paenibacillus woosongensis (Prokaryotes > Bacteria > Bacilli > Paenibacillus)
Derived from the reference map by orthology, which does not show that the pathway is active here.

Reaction sequence 1:
1. beta-D-Glucose 6-phosphate => D-Glucono-1,5-lactone 6-phosphate. beta-D-Glucose 6-phosphate + NADP+ <=> D-Glucono-1,5-lactone 6-phosphate + NADPH + H+ (R02736, EC 1.1.1.363, 1.1.1.49). Catalysed by glucose-6-phosphate 1-dehydrogenase: zwf (QNH46_20125). Alternatively: beta-D-Glucose 6-phosphate + NAD+ <=> D-Glucono-1,5-lactone 6-phosphate + NADH + H+ (R10907, EC 1.1.1.363). Catalysed by glucose-6-phosphate 1-dehydrogenase: zwf.
2. D-Glucono-1,5-lactone 6-phosphate => 6-Phospho-D-gluconate. D-Glucono-1,5-lactone 6-phosphate + H2O <=> 6-Phospho-D-gluconate (R02035, EC 3.1.1.31). Catalysed by 6-phosphogluconolactonase: QNH46_03145, QNH46_10485.
3. 6-Phospho-D-gluconate => D-Ribulose 5-phosphate. 6-Phospho-D-gluconate + NADP+ <=> D-Ribulose 5-phosphate + CO2 + NADPH + H+ (R01528, EC 1.1.1.44). Catalysed by 6-phosphogluconate dehydrogenase: gndA (QNH46_15700), gnd (QNH46_24390). Alternatively: 6-Phospho-D-gluconate + NAD+ <=> D-Ribulose 5-phosphate + CO2 + NADH + H+ (R10221, EC 1.1.1.343). Catalysed by 6-phosphogluconate dehydrogenase: gndA, gnd.

Reaction sequence 2 (genes listed for only part of it):
1. beta-D-Glucose 6-phosphate => D-Glucono-1,5-lactone 6-phosphate. Reaction R02736 (zwf), as in step 1 of reaction sequence 1. Alternatively: Reaction R10907 (zwf), as in step 1 of reaction sequence 1.
2. D-Glucono-1,5-lactone 6-phosphate => 6-Phospho-D-gluconate. Reaction R02035 (QNH46_03145, QNH46_10485), as in step 2 of reaction sequence 1.
3. 6-Phospho-D-gluconate => D-Ribulose 5-phosphate. Reaction R01528 (gndA, gnd), as in step 3 of reaction sequence 1. Alternatively: Reaction R10221 (gndA, gnd), as in step 3 of reaction sequence 1.
4. D-Ribulose 5-phosphate <=> D-Xylulose 5-phosphate (R01529, EC 5.1.3.1). Catalysed by ribulose-phosphate 3-epimerase: rpe (QNH46_15410).
5. From the product of step 3: D-Ribulose 5-phosphate <=> D-Ribose 5-phosphate. D-Ribose 5-phosphate <=> D-Ribulose 5-phosphate (R01056, EC 5.3.1.6). Catalysed by ribose 5-phosphate isomerase A: rpiA (QNH46_10520).
6. D-Ribose 5-phosphate + D-Xylulose 5-phosphate <=> Sedoheptulose 7-phosphate + D-Glyceraldehyde 3-phosphate. Sedoheptulose 7-phosphate + D-Glyceraldehyde 3-phosphate <=> D-Ribose 5-phosphate + D-Xylulose 5-phosphate (R01641, EC 2.2.1.1). Catalysed by transketolase: tkt (QNH46_07215), QNH46_16750, QNH46_16755.
7. Sedoheptulose 7-phosphate + D-Glyceraldehyde 3-phosphate <=> D-Erythrose 4-phosphate + D-Fructose 6-phosphate. Reaction R08575. No gene is listed for this step.
8. D-Erythrose 4-phosphate + D-Xylulose 5-phosphate <=> D-Fructose 6-phosphate + D-Glyceraldehyde 3-phosphate. D-Fructose 6-phosphate + D-Glyceraldehyde 3-phosphate <=> D-Erythrose 4-phosphate + D-Xylulose 5-phosphate (R01067, EC 2.2.1.1). Catalysed by transketolase: tkt, QNH46_16750, QNH46_16755.
9. D-Fructose 6-phosphate <=> alpha-D-Glucose 6-phosphate. alpha-D-Glucose 6-phosphate <=> D-Fructose 6-phosphate (R13199, EC 5.3.1.9). Catalysed by glucose-6-phosphate isomerase: QNH46_07225.
10. alpha-D-Glucose 6-phosphate <=> beta-D-Glucose 6-phosphate (R02739, EC 5.3.1.9). Catalysed by glucose-6-phosphate isomerase: QNH46_07225.

Reaction sequence 3 (genes listed for only part of it):
1. D-Ribulose 5-phosphate + Formaldehyde <=> D-arabino-Hex-3-ulose 6-phosphate. Reaction R05338. No gene is listed for this step.
2. D-arabino-Hex-3-ulose 6-phosphate <=> D-Fructose 6-phosphate (R05339, EC 5.3.1.27). Catalysed by 6-phospho-3-hexuloisomerase: hxlB (QNH46_23675).
3. D-Fructose 6-phosphate => D-Fructose 1,6-bisphosphate. ATP + D-Fructose 6-phosphate <=> ADP + D-Fructose 1,6-bisphosphate (R00756, EC 2.7.1.11). Catalysed by 6-phosphofructokinase 1: pfkA (QNH46_09530).
4. D-Fructose 1,6-bisphosphate <=> D-Glyceraldehyde 3-phosphate. D-Fructose 1,6-bisphosphate <=> Glycerone phosphate + D-Glyceraldehyde 3-phosphate (R01068, EC 4.1.2.13). Catalysed by fructose-bisphosphate aldolase, class II: fba (QNH46_00590), QNH46_01585, QNH46_01595.

Further reactions:
2-Dehydro-3-deoxy-6-phospho-D-gluconate <=> D-Glyceraldehyde 3-phosphate + Pyruvate (R05605, EC 4.1.2.14). Catalysed by 2-dehydro-3-deoxyphosphogluconate aldolase / (4S)-4-hydroxy-2-oxoglutarate aldolase: QNH46_11725, QNH46_17855.
D-Ribose 5-phosphate <=> 5-Phospho-alpha-D-ribose 1-diphosphate. ATP + D-Ribose 5-phosphate <=> AMP + 5-Phospho-alpha-D-ribose 1-diphosphate (R01049, EC 2.7.6.1). Catalysed by ribose-phosphate pyrophosphokinase: QNH46_00190, QNH46_00805.
2-Dehydro-3-deoxy-D-gluconate => 2-Dehydro-3-deoxy-6-phospho-D-gluconate. ATP + 2-Dehydro-3-deoxy-D-gluconate <=> ADP + 2-Dehydro-3-deoxy-6-phospho-D-gluconate (R01541, EC 2.7.1.45). Catalysed by 2-dehydro-3-deoxygluconokinase: QNH46_08600, QNH46_17860.
D-Fructose 1,6-bisphosphate => D-Fructose 6-phosphate. D-Fructose 1,6-bisphosphate + H2O <=> D-Fructose 6-phosphate + Orthophosphate (R00762, EC 3.1.3.11). Catalysed by fructose-1,6-bisphosphatase II: glpX (QNH46_17815).
D-Fructose 6-phosphate => D-Fructose 1,6-bisphosphate. ADP + D-Fructose 6-phosphate <=> AMP + D-Fructose 1,6-bisphosphate (R05805, EC 2.7.1.146). Catalysed by ADP-dependent phosphofructokinase/glucokinase: QNH46_01615.
alpha-D-Glucose 6-phosphate <=> beta-D-Fructose 6-phosphate (R02740, EC 5.3.1.9). Catalysed by glucose-6-phosphate isomerase: QNH46_07225.
D-Gluconic acid => 6-Phospho-D-gluconate. ATP + D-Gluconic acid <=> ADP + 6-Phospho-D-gluconate (R01737, EC 2.7.1.12). Catalysed by gluconokinase: gntK (QNH46_24400).
D-Gluconic acid <=> 2-Keto-D-gluconic acid. D-Gluconic acid + NADP+ <=> 2-Keto-D-gluconic acid + NADPH + H+ (R01739, EC 1.1.1.215). Catalysed by glyoxylate/hydroxypyruvate/2-ketogluconate reductase: QNH46_07360, QNH46_08570.
D-Ribose <=> D-Ribose 5-phosphate. ATP + D-Ribose <=> ADP + D-Ribose 5-phosphate (R01051, EC 2.7.1.15). Catalysed by ribokinase: QNH46_01220, rbsK (QNH46_09295).
alpha-D-Ribose 1-phosphate <=> D-Ribose 5-phosphate (R01057, EC 5.4.2.2, 5.4.2.7). Catalysed by phosphoglucomutase: QNH46_22310; phosphopentomutase: deoB (QNH46_20820), QNH46_23340.
2-Deoxy-D-ribose 1-phosphate <=> 2-Deoxy-D-ribose 5-phosphate (R02749, EC 5.4.2.7). Catalysed by phosphopentomutase: deoB, QNH46_23340.
2-Deoxy-D-ribose 5-phosphate <=> D-Glyceraldehyde 3-phosphate. 2-Deoxy-D-ribose 5-phosphate <=> D-Glyceraldehyde 3-phosphate + Acetaldehyde (R01066, EC 4.1.2.4). Catalysed by deoxyribose-phosphate aldolase: deoC (QNH46_20825).
Deoxyribose <=> 2-Deoxy-D-ribose 5-phosphate. 2-Deoxy-D-ribose 5-phosphate + ADP <=> Deoxyribose + ATP (R02750, EC 2.7.1.15). Catalysed by ribokinase: QNH46_01220, rbsK.

This pathway is Pentose phosphate pathway - Paenibacillus woosongensis.
KEGG pathway pwn00030
Class: Metabolism > Carbohydrate metabolism

The pentose phosphate pathway is a process of glucose turnover that produces NADPH as reducing equivalents and pentoses as essential parts of nucleotides. There are two different phases in the pathway. One is irreversible oxidative phase in which glucose-6P is converted to ribulose-5P by oxidative decarboxylation, and NADPH is generated. The other is reversible non-oxidative phase in which phosphorylated sugars are interconverted to generate xylulose-5P, ribulose-5P, and ribose-5P. Phosphoribosyl pyrophosphate (PRPP) formed from ribose-5P is an activated compound used in the biosynthesis of histidine and purine/pyrimidine nucleotides. This pathway map also shows the Entner-Doudoroff pathway where 6-P-gluconate is dehydrated and then cleaved into pyruvate and glyceraldehyde-3P.

Modules complete in this genome:
PRPP biosynthesis, ribose-5P => PRPP (M00005)
Pentose phosphate pathway, oxidative phase, glucose-6P => ribulose-5P (M00006)
Galacturonate degradation, bacteria, galacturonate => pyruvate + glyceraldehyde-3P (M00631)
